MapMan bin: Protein modification > tyrosine sulfation > tyrosyl protein sulfotransferase
Species: Arabidopsis thaliana
Database: MapMan bin assignment (PLAZA 5.0)
Identifier: 18.6.1
Parent bin: Protein modification > tyrosine sulfation

Genes assigned to this bin (1):
- TPST (tyrosylprotein sulfotransferase)
